Organism: Gillisia hiemivivida. Proteins placed by automatic annotation (unreviewed entries).

Sub-pathway: L-histidine from 5-phospho-alpha-D-ribose 1-diphosphate
Step 1 of 9: ATP phosphoribosyltransferase (EC 2.4.2.17). Genes: hisG (ES724_11355, A0A5C6ZWF1)
  1-(5-phospho-beta-D-ribosyl)-ATP + diphosphate = 5-phospho-alpha-D-ribose 1-diphosphate + ATP [RHEA:18473]
Step 3 of 9: phosphoribosyl-AMP cyclohydrolase (EC 3.5.4.19); phosphoribosyl-ATP diphosphatase (EC 3.6.1.31). Genes: hisI (ES724_11390, A0A5C6ZTE9)
  1-(5-phospho-beta-D-ribosyl)-5'-AMP + H2O = 1-(5-phospho-beta-D-ribosyl)-5-[(5-phospho-beta-D-ribosylamino)methylideneamino]imidazole-4-carboxamide [RHEA:20049]
  1-(5-phospho-beta-D-ribosyl)-ATP + H2O = 1-(5-phospho-beta-D-ribosyl)-5'-AMP + diphosphate + H(+) [RHEA:22828]
Step 4 of 9: 1-(5-phosphoribosyl)-5-[(5-phosphoribosylamino)methylideneamino]imidazole-4-carboxamide isomerase (EC 5.3.1.16). Genes: hisA (ES724_11380, A0A5C6ZSZ0)
  1-(5-phospho-beta-D-ribosyl)-5-[(5-phospho-beta-D-ribosylamino)methylideneamino]imidazole-4-carboxamide = 5-[(5-phospho-1-deoxy-D-ribulos-1-ylimino)methylamino]-1-(5-phospho-beta-D-ribosyl)imidazole-4-carboxamide [RHEA:15469]
Step 5 of 9: imidazole glycerol-phosphate synthase (EC 4.3.2.10). Genes: hisF (ES724_11385, A0A5C6ZRC6), hisF (ES724_01605, A0A5C6ZZX2)
  5-[(5-phospho-1-deoxy-D-ribulos-1-ylimino)methylamino]-1-(5-phospho-beta-D-ribosyl)imidazole-4-carboxamide + L-glutamine = D-erythro-1-(imidazol-4-yl)glycerol 3-phosphate + 5-amino-1-(5-phospho-beta-D-ribosyl)imidazole-4-carboxamide + L-glutamate + H(+) [RHEA:24793]
Step 5 of 9: imidazole glycerol-phosphate synthase (EC 4.3.2.10); glutaminase (EC 3.5.1.2). Genes: hisH (ES724_11375, A0A5C6ZR04), hisH (ES724_01600, A0A5C6ZXU7)
  5-[(5-phospho-1-deoxy-D-ribulos-1-ylimino)methylamino]-1-(5-phospho-beta-D-ribosyl)imidazole-4-carboxamide + L-glutamine = D-erythro-1-(imidazol-4-yl)glycerol 3-phosphate + 5-amino-1-(5-phospho-beta-D-ribosyl)imidazole-4-carboxamide + L-glutamate + H(+) [RHEA:24793]
  L-glutamine + H2O = L-glutamate + NH4(+) [RHEA:15889]
Step 6 of 9: imidazoleglycerol-phosphate dehydratase (EC 4.2.1.19); histidinol-phosphatase (EC 3.1.3.15). Genes: hisB (ES724_11370, A0A5C6ZVC6)
  D-erythro-1-(imidazol-4-yl)glycerol 3-phosphate = 3-(imidazol-4-yl)-2-oxopropyl phosphate + H2O [RHEA:11040]
  L-histidinol phosphate + H2O = L-histidinol + phosphate [RHEA:14465]
Step 7 of 9: histidinol-phosphate transaminase (EC 2.6.1.9). Genes: hisC (ES724_11365, A0A5C6ZSA5)
  L-histidinol phosphate + 2-oxoglutarate = 3-(imidazol-4-yl)-2-oxopropyl phosphate + L-glutamate [RHEA:23744]
Step 9 of 9: histidinol dehydrogenase (EC 1.1.1.23). Genes: hisD (ES724_11360, A0A5C6ZTN9)
  L-histidinol + 2 NAD(+) + H2O = L-histidine + 2 NADH + 3 H(+) [RHEA:20641]

Pathway: L-histidine biosynthesis (amino-acid biosynthesis) in Gillisia hiemivivida.
